Two-component system - Allobaculum sp. Allo2
KEGG pathway allo02020
Organism: Allobaculum sp. Allo2 (Prokaryotes > Bacteria > other Bacillota > Allobaculum)
Derived from the reference map by orthology, which does not show that the pathway is active here.
Only part of this genome's gene assignments is listed here.
Class: Environmental Information Processing > Signal transduction

[Interactions and regulation (reference wiring, genes placed by orthology)]
* Potassium cation activates KWG61_03770 [kdpD].

[Genes]
* KWG61_10200: acetyl-CoA C-acetyltransferase [K00626; EC 2.3.1.9]
* KWG61_12440: cellulase family glycosylhydrolase [K01179; EC 3.2.1.4]
* KWG61_09405: hypothetical protein [K01915; EC 6.3.1.2]
* KWG61_05595: M15 family metallopeptidase [K07260; EC 3.4.17.14]
* KWG61_07125: D-alanyl-D-alanine carboxypeptidase family protein [K07260; EC 3.4.17.14]
* KWG61_03770: DUF4118 domain-containing protein [K07646; EC 2.7.13.3]
